TCA cycle in Corynebacterium spheniscorum J11 PG 39
Subsystem of EMBL GEMs Corynebacterium spheniscorum J11 PG 39, a genome-scale metabolic model of Corynebacterium spheniscorum J11 PG 39. It holds 3 reactions and 3 genes.
The model file names no subsystems; reactions are grouped by the subsystem or pathway that their identifiers have in BiGG, VMH, KEGG or MetaCyc, so a group may be only a fragment of its pathway.

reaction | equation | compartment | EC | gene rule | PMID
Pyruvate carboxylase | ATP + Bicarbonate + Pyruvate → ADP + H+ + Oxaloacetate + Phosphate | cytosol | 6.4.1.1 | WP_092283510.1 or WP_092286282.1 | -
Pyruvate dehydrogenase (dihydrolipoamide dehydrogenase) reversible | NAD+ + Dihydrolipoamide → H+ + NADH + Lipoamide | cytosol | 1.8.1.4 | WP_092286383.1 | -
Oxoglutarate dehydrogenase (lipoamide) | 2-Oxoglutarate + H+ + Lipoamide ⇌ CO2 + S Succinyldihydrolipoamide | cytosol | 1.2.4.2 | - | -

Genes: WP_092283510.1, WP_092286282.1, WP_092286383.1